Gluconeogenesis in Cobetia crustatorum

Class: Carbohydrate biosynthesis. Proteins placed by automatic annotation (unreviewed entries).

Member: pyruvate, water dikinase (EC 2.7.9.2). Genes: ppsA (FQP86_08040, A0A558HNT0)
  pyruvate + ATP + H2O = phosphoenolpyruvate + AMP + phosphate + 2 H(+) [RHEA:11364]
Member: glucose-6-phosphate isomerase (EC 5.3.1.9). Genes: pgi (FQP86_12150, A0A558HJ86), pgi (FQP86_00580, A0A558HWY1)
  alpha-D-glucose 6-phosphate = beta-D-fructose 6-phosphate [RHEA:11816]
Member: triose-phosphate isomerase (EC 5.3.1.1). Genes: tpiA (FQP86_06080, A0A558HSL7)
  D-glyceraldehyde 3-phosphate = dihydroxyacetone phosphate [RHEA:18585]
Member: phosphoenolpyruvate carboxykinase (ATP) (EC 4.1.1.49). Genes: pckA (FQP86_11735, A0A558HJ20)
  oxaloacetate + ATP = phosphoenolpyruvate + ADP + CO2 [RHEA:18617]
